EMBL GEMs Desulfovermiculus halophilus DSM 18834: Energy Metabolism
Organism: Desulfovermiculus halophilus DSM 18834
7 reactions and 9 genes.
The model file names no subsystems; reactions are grouped by the subsystem or pathway that their identifiers have in BiGG, VMH, KEGG or MetaCyc, so a group may be only a fragment of its pathway.

- 2 Fe3+ [extracellular space] + Ubiquinol [cytosol] → 2 Fe2+ [extracellular space] + 2 H+ [extracellular space] + Ubiquinone [cytosol]. Quinon:iron(III) oxidoreductase, no gene assigned.
- 2 Flavodoxin reduced + H+ + NADH + 2 NADP+ ⇌ 2 Flavodoxin semi oxidized + NAD+ + 2 NADPH in the cytosol. Flavodoxin : nadp reductase, no gene assigned.
- 2 H+ [cytosol] + H2 [cytosol] + Menaquinone 8 [cytosol] → Menaquinol 8 [cytosol] + 2 H+ [extracellular space]. Hydrogenase (menaquinone8: 2 protons), encoded by WP_027371077.1 and WP_051564542.1.
- FADH2 + 2 NAD+ + Ferredoxin (reduced form 4:2) ⇌ FAD + 2 NADH + Ferredoxin (oxidized form 4:2) in the cytosol. NAD:FAD oxidoreductase, encoded by WP_027370033.1 and WP_027370034.1.
- 3 H+ [cytosol] + NADH [cytosol] + Ubiquinone [cytosol] → NAD+ [cytosol] + 2 H+ [extracellular space] + Ubiquinol [cytosol]. NADH dehydrogenase, encoded by WP_027370217.1 or WP_027371498.1.
- NADH + 2 Rubredoxin oxidized → H+ + NAD+ + 2 Rubredoxin reduced in the cytosol. Rubredoxin oxidoreductase, encoded by WP_027369412.1 and WP_084288085.1.
- 4 H+ + O2 + 4 Rubredoxin reduced → 2 H2O + 4 Rubredoxin oxidized in the cytosol. Rubredoxin oxygen reductase, encoded by WP_027371573.1 and WP_084288085.1.

Genes: WP_027371077.1, WP_051564542.1, WP_027370033.1, WP_027370034.1, WP_027370217.1, WP_027371498.1, WP_027369412.1, WP_084288085.1, WP_027371573.1